Naphthalene degradation - Nitrincola iocasae
KEGG pathway nik00626
Organism: Nitrincola iocasae (Prokaryotes > Bacteria > other Gammaproteobacteria > Nitrincola)
Genes are placed on KEGG's reference pathway by orthology. The organism may not use every step.
Class: Metabolism > Xenobiotics biodegradation and metabolism

Reactions
* 1-Hydroxymethylnaphthalene => 1-Naphthaldehyde. 1-Hydroxymethylnaphthalene + NAD+ <=> 1-Naphthaldehyde + NADH + H+ (R06917, EC 1.1.1.1). Catalysed by S-(hydroxymethyl)glutathione dehydrogenase / alcohol dehydrogenase: F5I99_12170; alcohol dehydrogenase: yiaY (F5I99_14125).
* (2-Naphthyl)methanol => 2-Naphthaldehyde. (2-Naphthyl)methanol + NAD+ <=> 2-Naphthaldehyde + NADH + H+ (R06927, EC 1.1.1.1). Catalysed by S-(hydroxymethyl)glutathione dehydrogenase / alcohol dehydrogenase: F5I99_12170; alcohol dehydrogenase: yiaY.
